One subsystem of EMBL GEMs Treponema azotonutricium ZAS 9, a genome-scale metabolic model of Treponema azotonutricium ZAS 9: 20 reactions and 15 genes.
The model file names no subsystems; reactions are grouped by the subsystem or pathway that their identifiers have in BiGG, VMH, KEGG or MetaCyc, so a group may be only a fragment of its pathway.

reaction | equation | compartment | EC | gene rule | PMID
S-adenosylhomocysteine nucleosidase | S-Adenosyl-L-homocysteine + H2O -> Adenine + S-Ribosyl-L-homocysteine | cytosol | 3.2.2.9 | WP_015713046.1 | -
S-ribosylhomocysteine cleavage enzyme | S-Ribosyl-L-homocysteine -> 4,5-dihydroxy-2,3-pentanedione + L-Homocysteine | cytosol | 4.4.1.21 | WP_015713045.1 | -
4,5-dihydroxy-2,3-pentanedione cyclization (spontaneous) | 4,5-dihydroxy-2,3-pentanedione -> H2O + 4-hydroxy-5-methyl-3(2H)-furanone | cytosol | - | none (spontaneous) | -
Methionine synthase | 5-Methyltetrahydrofolate + L-Homocysteine -> H+ + L-Methionine + 5,6,7,8-Tetrahydrofolate | cytosol | 2.1.1.13 | WP_015710371.1 or WP_083820332.1 | -
Methionine adenosyltransferase | ATP + H2O + L-Methionine -> S-Adenosyl-L-methionine + Phosphate + Diphosphate | cytosol | 2.5.1.6 | WP_015709870.1 or WP_015710298.1 | -
Methionine g lyase | H2O + L-Methionine -> 2-Oxobutanoate + Ammonium + Methanethiol | cytosol | 4.4.1.11 | WP_043922793.1 | -
Methionine oxidation (spontaneous) | Hydrogen peroxide + L-Methionine -> H2O + L-Methionine Sulfoxide | cytosol | - | none (spontaneous) | -
L-methionine-S-oxide reductase | L-Methionine Sulfoxide + Reduced thioredoxin -> H2O + L-Methionine + Oxidized thioredoxin | cytosol | 1.8.4.14 | WP_015712357.1 | -
Methionine oxidation 2 (spontaneous) | Hydrogen peroxide + L-Methionine -> H2O + L-methionine-R-sulfoxide | cytosol | - | none (spontaneous) | -
L-methionine-R-sulfoxide reductase | L-methionine-R-sulfoxide + Reduced thioredoxin -> H2O + L-Methionine + Oxidized thioredoxin | cytosol | 1.8.4.14 | WP_015712357.1 | -
METS | 5-Methyltetrahydrofolate + L-Homocysteine -> L-Methionine + 5,6,7,8-Tetrahydrofolate | cytosol | 2.1.1.13 | WP_083820332.1 | -
Homoserine O trans acetylase | Acetyl-CoA + L-Homoserine <-> CoA + O Acetyl L homoserine | cytosol | 2.3.1.31 | WP_015712559.1 or WP_015712560.1 | -
O acetylhomoserine  thiol  lyase | Hydrogen sulfide + O Acetyl L homoserine -> Acetate + H+ + L-Homocysteine | cytosol | 2.5.1.49 | WP_015710517.1 or WP_015710681.1 or WP_015712560.1 or WP_083820363.1 | -
Metb1 | L-Cysteine + O Acetyl L homoserine -> Acetate + L-Cystathionine + H+ | cytosol | 2.5.1.48 | WP_015710681.1 | -
Cystathionine g lyase | L-Cystathionine + H2O -> 2-Oxobutanoate + L-Cysteine + Ammonium | cytosol | 4.4.1.1 | WP_015710681.1 | -
O-succinylhomoserine lyase (L-cysteine) | L-Cysteine + O-Succinyl-L-homoserine -> L-Cystathionine + H+ + Succinate | cytosol | 2.5.1.48 | WP_015710681.1 or WP_083820363.1 | -
Cystathionine b-lyase | L-Cystathionine + H2O -> L-Homocysteine + Ammonium + Pyruvate | cytosol | 4.4.1.8 | WP_015710681.1 or WP_015710682.1 or WP_015712469.1 or WP_015712560.1 | -
Homoserine O-succinyltransferase | L-Homoserine + Succinyl-CoA -> CoA + O-Succinyl-L-homoserine | cytosol | 2.3.1.46 | WP_015712559.1 | -
O-succinylhomoserine lyase (H2S) | Hydrogen sulfide + O-Succinyl-L-homoserine -> H+ + L-Homocysteine + Succinate | cytosol | 2.5.1.48 | WP_015710681.1 or WP_015712560.1 | -
O succinylhomoserine lyase  elimination   reversible | H2O + O-Succinyl-L-homoserine -> 2-Oxobutanoate + H+ + Ammonium + Succinate | cytosol | 4.2.99.9 | WP_015710681.1 | -

Subsystem: Methionine Metabolism